Organism: Kocuria tytonicola. Proteins placed by automatic annotation (unreviewed entries).

Sub-pathway: XMP from IMP
Step 1 of 1: IMP dehydrogenase (EC 1.1.1.205). Genes: guaB (EAE32_04515, A0A3L9LAI6)
  IMP + NAD(+) + H2O = XMP + NADH + H(+) [RHEA:11708]

Pathway: XMP biosynthesis via de novo pathway (purine metabolism) in Kocuria tytonicola.
